One subsystem of 198815.4 (emmamglass/ProbioticsAndWomensHealth), a genome-scale metabolic model of Vibrio superstes: 4 reactions and 5 genes.
The model file names no subsystems; reactions are grouped by the subsystem or pathway that their identifiers have in BiGG, VMH, KEGG or MetaCyc, so a group may be only a fragment of its pathway.
Gene identifiers with a prefix, such as vbr:A6E01_12565, appear to be sequence matches in KEGG and can belong to other species.

reaction | equation | compartment | EC | gene rule | PMID
Glutamate Racemase | L-Glutamate <-> D-Glutamate | cytosol | 5.1.1.3 | vbr:A6E01_12565 | -
UDP-N-acetylmuramoyl-L-alanine:D-glutamate ligase(ADP-forming) | UDP-N-acetylmuramoyl-L-alanine + ATP + D-Glutamate -> UDP-N-acetylmuramoyl-L-alanyl-D-glutamate + ADP + Phosphate + H+ | cytosol | 6.3.2.9 | vbr:A6E01_02080 | -
UDP-N-acetylmuramate:L-alanine ligase (ADP-forming) | UDP-MurNAc + ATP + L-Alanine -> ADP + Phosphate + H+ + UDP-N-acetylmuramoyl-L-alanine | cytosol | 6.3.2.8 | vbr:A6E01_02095 or sti:Sthe_1991 | -
D-Glutamine amidohydrolase | D-Glutamine + H2O -> NH3 + D-Glutamate | cytosol | 3.5.1.2, 3.5.1.35, 3.5.1.38 | vbr:A6E01_11110 | -

Genes: vbr:A6E01_12565, vbr:A6E01_02080, vbr:A6E01_02095, sti:Sthe_1991, vbr:A6E01_11110

Subsystem: D-Glutamine and D-glutamate metabolism